Organism: Physcomitrium patens. PlantSEED functional roles with their genes and reactions; genes were assigned by protein similarity to curated Arabidopsis enzymes.

Inositol-1-phosphate synthase (EC 5.5.1.4)
  genes: Phpat.003G121000.1, Phpat.004G003200.1
  alpha-D-Glucose 6-phosphate => Inositol 3-phosphate
Inositol-1-monophosphatase (EC 3.1.3.25)
  genes: Phpat.021G019200.1, Phpat.022G017200.1, Phpat.019G024000.1, Phpat.1Z024200.1, Phpat.021G028400.1
  H2O + Inositol 3-phosphate => Phosphate + L-Inositol
CDP-diacylglycerol--inositol 3-phosphatidyltransferase (EC 2.7.8.11)
  genes: Phpat.004G035900.1, Phpat.003G070800.1
  L-Inositol + CDPDIACYLGLYCEROL <=> CMP + H+ + L-1-phosphatidyl-inositols
Phosphatidylinositol 3-kinase (EC 2.7.1.137)
  genes: Phpat.010G034800.1
  ATP + L-1-phosphatidyl-inositols <=> ADP + H+ + CPD-177
Phosphatidylinositol 4-kinase alpha (EC 2.7.1.67)
  genes: Phpat.005G071700.1, Phpat.022G007500.1
  ATP + L-1-phosphatidyl-inositols <=> ADP + H+ + CPD-1108
Phosphatidylinositol 4-kinase beta (EC 2.7.1.67)
  genes: Phpat.005G043600.1, Phpat.006G041900.1
  ATP + L-1-phosphatidyl-inositols <=> ADP + H+ + CPD-1108
Phophatidylinositol-4-phosphate 5-kinase (EC 2.7.1.68)
  genes: Phpat.011G079200.1, Phpat.007G027000.1
  ATP + CPD-1108 <=> ADP + H+ + PHOSPHATIDYL-MYO-INOSITOL-45-BISPHOSPHA

PlantSEED subsystem: Phosphoinositides biosynthesis.
Class: Lipids
MetaCyc pathways covered: myo-inositol biosynthesis; 3-phosphoinositide biosynthesis